Phenylalanine, tyrosine and tryptophan biosynthesis - Thermococcus chitonophagus
KEGG pathway tch00400
Organism: Thermococcus chitonophagus (Prokaryotes > Archaea > Methanobacteriota > Thermococcus)
The steps and any description are KEGG's general ones. This genome's genes are matched to them by orthology.
Class: Metabolism > Amino acid metabolism

Shikimate pathway, phosphoenolpyruvate + erythrose-4P => chorismate (module M00022, complete in this genome)
Step 1: Phosphoenolpyruvate + D-Erythrose 4-phosphate => 2-Dehydro-3-deoxy-D-arabino-heptonate 7-phosphate. Reaction R01826. No gene is listed for this step.
Step 2: 2-Dehydro-3-deoxy-D-arabino-heptonate 7-phosphate => 3-Dehydroquinate. 2-Dehydro-3-deoxy-D-arabino-heptonate 7-phosphate <=> 3-Dehydroquinate + Orthophosphate (R03083, EC 4.2.3.4). Catalysed by 3-dehydroquinate synthase: CHITON_1970.
Step 3: 3-Dehydroquinate <=> 3-Dehydroshikimate. 3-Dehydroquinate <=> 3-Dehydroshikimate + H2O (R03084, EC 4.2.1.10). Catalysed by 3-dehydroquinate dehydratase I: CHITON_1969.
Step 4: 3-Dehydroshikimate <=> Shikimate. Shikimate + NADP+ <=> 3-Dehydroshikimate + NADPH + H+ (R02413, EC 1.1.1.25). Catalysed by shikimate dehydrogenase: CHITON_1968.
Step 5: Shikimate => Shikimate 3-phosphate. ATP + Shikimate <=> ADP + Shikimate 3-phosphate (R02412, EC 2.7.1.71). Catalysed by shikimate kinase: CHITON_1967.
Step 6: Shikimate 3-phosphate <=> 5-O-(1-Carboxyvinyl)-3-phosphoshikimate. Phosphoenolpyruvate + Shikimate 3-phosphate <=> Orthophosphate + 5-O-(1-Carboxyvinyl)-3-phosphoshikimate (R03460, EC 2.5.1.19). Catalysed by 3-phosphoshikimate 1-carboxyvinyltransferase: CHITON_1959.
Step 7: 5-O-(1-Carboxyvinyl)-3-phosphoshikimate => Chorismate. 5-O-(1-Carboxyvinyl)-3-phosphoshikimate <=> Chorismate + Orthophosphate (R01714, EC 4.2.3.5). Catalysed by chorismate synthase: CHITON_1958.

Tryptophan biosynthesis, chorismate => tryptophan (module M00023, complete in this genome)
Step 1: Chorismate => Anthranilate. Chorismate + Ammonia <=> Anthranilate + Pyruvate + H2O (R00985, EC 4.1.3.27). Catalysed by anthranilate synthase component I: CHITON_1950; anthranilate synthase component II: CHITON_1951. Alternatively: Chorismate + L-Glutamine <=> Anthranilate + Pyruvate + L-Glutamate (R00986, EC 4.1.3.27). Catalysed by anthranilate synthase component I: CHITON_1950; anthranilate synthase component II: CHITON_1951.
Step 2: Anthranilate <=> N-(5-Phospho-D-ribosyl)anthranilate. N-(5-Phospho-D-ribosyl)anthranilate + Diphosphate <=> Anthranilate + 5-Phospho-alpha-D-ribose 1-diphosphate (R01073, EC 2.4.2.18). Catalysed by anthranilate phosphoribosyltransferase: CHITON_1949.
Step 3: N-(5-Phospho-D-ribosyl)anthranilate <=> 1-(2-Carboxyphenylamino)-1-deoxy-D-ribulose 5-phosphate (R03509, EC 5.3.1.24). Catalysed by phosphoribosylanthranilate isomerase: CHITON_1952.
Step 4: 1-(2-Carboxyphenylamino)-1-deoxy-D-ribulose 5-phosphate <=> Indoleglycerol phosphate. 1-(2-Carboxyphenylamino)-1-deoxy-D-ribulose 5-phosphate <=> Indoleglycerol phosphate + CO2 + H2O (R03508, EC 4.1.1.48). Catalysed by indole-3-glycerol phosphate synthase: CHITON_1948.
Step 5: Indoleglycerol phosphate <=> L-Tryptophan. L-Serine + Indoleglycerol phosphate <=> L-Tryptophan + D-Glyceraldehyde 3-phosphate + H2O (R02722, EC 4.2.1.20). Catalysed by tryptophan synthase alpha chain: CHITON_1954; tryptophan synthase beta chain: CHITON_1953; tryptophan synthase beta chain: CHITON_1819.

Phenylalanine biosynthesis, chorismate => phenylpyruvate => phenylalanine (module M00024, partly present)
Step 1: Chorismate <=> Prephenate (R01715, EC 5.4.99.5). Catalysed by chorismate mutase: CHITON_1957.
Step 2: Prephenate => Phenylpyruvate. Prephenate <=> Phenylpyruvate + H2O + CO2 (R01373, EC 4.2.1.51). Catalysed by prephenate dehydratase: CHITON_0241.
Step 3: Phenylpyruvate <=> L-Phenylalanine. L-Phenylalanine + 2-Oxoglutarate <=> Phenylpyruvate + L-Glutamate (R00694, EC 2.6.1.1, 2.6.1.9). Catalysed by aspartate aminotransferase: CHITON_1956, CHITON_1226; histidinol-phosphate aminotransferase: CHITON_1999, CHITON_1263.

Tyrosine biosynthesis, chorismate => HPP => tyrosine (module M00025, partly present)
Step 1: Chorismate <=> Prephenate. Reaction R01715 (CHITON_1957), as in step 1 of module M00024.
Step 2: Prephenate <=> 3-(4-Hydroxyphenyl)pyruvate. Prephenate + NAD+ <=> 3-(4-Hydroxyphenyl)pyruvate + CO2 + NADH + H+ (R01728, EC 1.3.1.12). Catalysed by prephenate dehydrogenase: CHITON_1955.
Step 3: 3-(4-Hydroxyphenyl)pyruvate <=> L-Tyrosine. L-Tyrosine + 2-Oxoglutarate <=> 3-(4-Hydroxyphenyl)pyruvate + L-Glutamate (R00734, EC 2.6.1.1, 2.6.1.9). Catalysed by aspartate aminotransferase: CHITON_1956, CHITON_1226; histidinol-phosphate aminotransferase: CHITON_1999, CHITON_1263.

Further reactions
  L-Arogenate => L-Phenylalanine. L-Arogenate <=> L-Phenylalanine + H2O + CO2 (R00691, EC 4.2.1.51). Catalysed by prephenate dehydratase: CHITON_0241.
  Indoleglycerol phosphate <=> Indole. Indoleglycerol phosphate <=> Indole + D-Glyceraldehyde 3-phosphate (R02340, EC 4.2.1.20). Catalysed by tryptophan synthase alpha chain: CHITON_1954; tryptophan synthase beta chain: CHITON_1953; tryptophan synthase beta chain: CHITON_1819.
  Indole => L-Tryptophan. L-Serine + Indole <=> L-Tryptophan + H2O (R00674, EC 4.2.1.20). Catalysed by tryptophan synthase alpha chain: CHITON_1954; tryptophan synthase beta chain: CHITON_1953; tryptophan synthase beta chain: CHITON_1819.

Modules complete in this genome
  Shikimate pathway, phosphoenolpyruvate + erythrose-4P => chorismate (M00022)
  Tryptophan biosynthesis, chorismate => tryptophan (M00023)
